A KEGG organism pathway
Organism: Microbacterium resistens (Prokaryotes > Bacteria > Actinomycetota > Microbacterium)
Projected from a reference pathway through KEGG orthologs, so not all of it need apply to this organism.

Reactions:
- Acrylamide => Acrylic acid. Acrylic acid + Ammonia <=> Acrylamide + H2O (R05551, EC 3.5.1.4). Catalysed by amidase: K8F61_11770.
- 2-Phenylacetamide => Phenylacetic acid. 2-Phenylacetamide + H2O <=> Phenylacetic acid + Ammonia (R02540, EC 3.5.1.4). Catalysed by amidase: K8F61_11770.
- Phenylacetonitrile => Phenylacetic acid. Phenylacetonitrile + 2 H2O <=> Phenylacetic acid + Ammonia (R07855, EC 3.5.5.1). Catalysed by nitrilase: K8F61_16025.

The pathway described above: Styrene degradation - Microbacterium resistens
KEGG pathway mrn00643
Class: Metabolism > Xenobiotics biodegradation and metabolism
